# Chromatin organisation > nucleosome remodeling > SWI/SNF chromatin remodeling complexes

Organism: Vanilla planifolia
Source: MapMan bin assignment (PLAZA 5.0)

Chromatin organisation > nucleosome remodeling > SWI/SNF chromatin remodeling complexes > core modules (13):
HPP92_009276, HPP92_009235, HPP92_024454, HPP92_025793, HPP92_022592, HPP92_009468, HPP92_011484, HPP92_011546, HPP92_025786, HPP92_002633, HPP92_023196, HPP92_009639, HPP92_013560

Chromatin organisation > nucleosome remodeling > SWI/SNF chromatin remodeling complexes > BAF-type modules (10):
HPP92_010441, HPP92_014559, HPP92_007116, HPP92_028599, HPP92_028759, HPP92_025530, HPP92_025505, HPP92_027983, HPP92_006448, HPP92_015733

Chromatin organisation > nucleosome remodeling > SWI/SNF chromatin remodeling complexes > plant-specific components (10):
- HPP92_000671
- HPP92_006286
- HPP92_014749
- HPP92_019472
- HPP92_019477
- HPP92_020753
- HPP92_022419
- HPP92_023242
- HPP92_023323
- HPP92_023336

Identifier: 12.4.1
Parent bin: Chromatin organisation > nucleosome remodeling
Child terms with annotated genes: Chromatin organisation > nucleosome remodeling > SWI/SNF chromatin remodeling complexes > core modules (13); Chromatin organisation > nucleosome remodeling > SWI/SNF chromatin remodeling complexes > BAF-type modules (10); Chromatin organisation > nucleosome remodeling > SWI/SNF chromatin remodeling complexes > plant-specific components (10)
